Biosynthesis of various antibiotics - Serratia proteamaculans
KEGG pathway spe00998
Organism: Serratia proteamaculans (Prokaryotes > Bacteria > Enterobacteria > Serratia)
The steps and any description are KEGG's general ones. This genome's genes are matched to them by orthology.
Class: Metabolism > Biosynthesis of other secondary metabolites

## Dapdiamides biosynthesis, L-2,3-diaminopropanoate => dapdiamide A/B/C (module M00904, complete in this genome)
1) L-2,3-Diaminopropanoate => N3-Fumaroyl-L-2,3-diaminopropanoate. ATP + Fumarate + L-2,3-Diaminopropanoate <=> AMP + Diphosphate + N3-Fumaroyl-L-2,3-diaminopropanoate (R10940, EC 6.3.2.46). Catalysed by fumarate---(S)-2,3-diaminopropanoate ligase: Spro_0345.
2) N3-Fumaroyl-L-2,3-diaminopropanoate => 3-{[(2E)-4-Amino-4-oxobut-2-enoyl]amino}-L-alanine. N3-Fumaroyl-L-2,3-diaminopropanoate + L-Glutamine + ATP + H2O <=> 3-{[(2E)-4-Amino-4-oxobut-2-enoyl]amino}-L-alanine + L-Glutamate + AMP + Diphosphate (R12352, EC 6.3.5.-). Catalysed by N-3-fumaroyl-(S)-2,3-diaminopropanoate amidotransferase: Spro_0346.
3) 3-{[(2E)-4-Amino-4-oxobut-2-enoyl]amino}-L-alanine => Dapdiamide A. ATP + 3-{[(2E)-4-Amino-4-oxobut-2-enoyl]amino}-L-alanine + L-Valine <=> ADP + Orthophosphate + Dapdiamide A (R10942, EC 6.3.2.47). Catalysed by dapdiamide synthase: Spro_0344.
4) From the product of step 2: 3-{[(2E)-4-Amino-4-oxobut-2-enoyl]amino}-L-alanine => Dapdiamide B. ATP + 3-{[(2E)-4-Amino-4-oxobut-2-enoyl]amino}-L-alanine + L-Isoleucine <=> ADP + Orthophosphate + Dapdiamide B (R10943, EC 6.3.2.47). Catalysed by dapdiamide synthase: Spro_0344.
5) From the product of step 2: 3-{[(2E)-4-Amino-4-oxobut-2-enoyl]amino}-L-alanine => Dapdiamide C. ATP + 3-{[(2E)-4-Amino-4-oxobut-2-enoyl]amino}-L-alanine + L-Leucine <=> ADP + Orthophosphate + Dapdiamide C (R10944, EC 6.3.2.47). Catalysed by dapdiamide synthase: Spro_0344.

## Further reactions
* Anthraniloyl-CoA => 2-Methylquinolin-4-ol. Anthraniloyl-CoA + 2 Malonyl-CoA <=> 2-Methylquinolin-4-ol + 3 CO2 + 3 CoA (R12049, EC 2.3.1.-). Catalysed by acyl carrier protein: Spro_0890, Spro_0891, Spro_1907.
* O-Phospho-L-serine => N-[(2S)-2-Amino-2-carboxyethyl]-L-glutamate. O-Phospho-L-serine + L-Glutamate <=> N-[(2S)-2-Amino-2-carboxyethyl]-L-glutamate + Orthophosphate (R11705, EC 2.5.1.140). Catalysed by N-(2-amino-2-carboxyethyl)-L-glutamate synthase: Spro_0339.

## Modules complete in this genome
* Dapdiamides biosynthesis, L-2,3-diaminopropanoate => dapdiamide A/B/C (M00904)
